Calvin cycle in Martelella mediterranea DSM 17316

Class: Carbohydrate biosynthesis. Proteins placed by automatic annotation (unreviewed entries).

Member: fructose-bisphosphate aldolase (EC 4.1.2.13). Genes: fda (Mame_01960, A0A1U9Z122)
  beta-D-fructose 1,6-bisphosphate = D-glyceraldehyde 3-phosphate + dihydroxyacetone phosphate [RHEA:14729]
